Trehalose biosynthesis in Populus trichocarpa

Class: Glycan biosynthesis. Proteins placed by automatic annotation (unreviewed entries).

Member: trehalose-phosphatase (EC 3.1.3.12). Genes: A9PCZ6, A9PE54, POPTR_003G112400 (B9GVI1), POPTR_012G126100 (B9I4N1), POPTR_015G126900 (A0A2K1XM45), POPTR_007G090900 (A0A2K1ZRK6), POPTR_005G077200 (A0A2K2AD40), POPTR_005G166700 (A0A2K2AHR7), POPTR_002G094500 (A0A2K2BG71), POPTR_001G120500 (A0A2K2BWE3), POPTR_012G001000 (A0A3N7FSC2), POPTR_015G020300 (A0A3N7G3B2)
  alpha,alpha-trehalose 6-phosphate + H2O = alpha,alpha-trehalose + phosphate [RHEA:23420]
